A KEGG organism pathway
Organism: Neopusillimonas aromaticivorans (Prokaryotes > Bacteria > Betaproteobacteria > Neopusillimonas)
Derived from the reference map by orthology, which does not show that the pathway is active here.
Only part of this genome's gene assignments is listed here.

## Reaction sequence 1 (genes listed for only part of it)
(1) Oxaloacetate => Phosphoenolpyruvate. Reaction R00431 or R00726 or R00341.
(2) Phosphoenolpyruvate <=> 2-Phospho-D-glycerate. 2-Phospho-D-glycerate <=> Phosphoenolpyruvate + H2O (R00658, EC 4.2.1.11). Catalysed by enolase 1/2/3: eno (N7E01_13820).
(3) 2-Phospho-D-glycerate <=> 3-Phospho-D-glycerate (R01518, EC 5.4.2.11). Catalysed by 2,3-bisphosphoglycerate-dependent phosphoglycerate mutase: gpmA (N7E01_10775).
(4) 3-Phospho-D-glycerate <=> 3-Phospho-D-glyceroyl phosphate. Reaction R01512.
(5) 3-Phospho-D-glyceroyl phosphate <=> D-Glyceraldehyde 3-phosphate. D-Glyceraldehyde 3-phosphate + Orthophosphate + NAD+ <=> 3-Phospho-D-glyceroyl phosphate + NADH + H+ (R01061, EC 1.2.1.12). Catalysed by glyceraldehyde 3-phosphate dehydrogenase (phosphorylating): gap (N7E01_12240).
(6) D-Glyceraldehyde 3-phosphate <=> Glycerone phosphate (R01015, EC 5.3.1.1). Catalysed by triosephosphate isomerase (TIM): tpiA (N7E01_13200).
(7) Glycerone phosphate + D-Glyceraldehyde 3-phosphate <=> D-Fructose 1,6-bisphosphate. D-Fructose 1,6-bisphosphate <=> Glycerone phosphate + D-Glyceraldehyde 3-phosphate (R01068, EC 4.1.2.13). Catalysed by fructose-bisphosphate aldolase, class II: fba (N7E01_12255).
(8) D-Fructose 1,6-bisphosphate => D-Fructose 6-phosphate. Reaction R00762.

## Further reactions
- Pyruvate + Thiamin diphosphate => 2-(alpha-Hydroxyethyl)thiamine diphosphate. Pyruvate + Thiamin diphosphate <=> 2-(alpha-Hydroxyethyl)thiamine diphosphate + CO2 (R00014, EC 1.2.4.1). Catalysed by pyruvate dehydrogenase E1 component: aceE (N7E01_17865).
- 2-(alpha-Hydroxyethyl)thiamine diphosphate + Enzyme N6-(lipoyl)lysine <=> [Dihydrolipoyllysine-residue acetyltransferase] S-acetyldihydrolipoyllysine + Thiamin diphosphate (R03270, EC 1.2.4.1). Catalysed by pyruvate dehydrogenase E1 component: aceE.

Name of this pathway: Glycolysis / Gluconeogenesis - Neopusillimonas aromaticivorans
KEGG pathway narm00010
Class: Metabolism > Carbohydrate metabolism
